L-tryptophan biosynthesis in Leptospirillum ferrodiazotrophum

Class: Amino-acid biosynthesis. Proteins placed by automatic annotation (unreviewed entries).

Sub-pathway: L-tryptophan from chorismate
Step 2 of 5: anthranilate phosphoribosyltransferase (EC 2.4.2.18). Genes: trpD (UBAL3_94170011, C6HY53)
  N-(5-phospho-beta-D-ribosyl)anthranilate + diphosphate = 5-phospho-alpha-D-ribose 1-diphosphate + anthranilate [RHEA:11768]
Step 3 of 5: phosphoribosylanthranilate isomerase (EC 5.3.1.24). Genes: trpF (UBAL3_94170013, C6HY55)
  N-(5-phospho-beta-D-ribosyl)anthranilate = 1-(2-carboxyphenylamino)-1-deoxy-D-ribulose 5-phosphate [RHEA:21540]
Step 4 of 5: indole-3-glycerol-phosphate synthase (EC 4.1.1.48). Genes: trpC (UBAL3_94170012, C6HY54)
  1-(2-carboxyphenylamino)-1-deoxy-D-ribulose 5-phosphate + H(+) = (1S,2R)-1-C-(indol-3-yl)glycerol 3-phosphate + CO2 + H2O [RHEA:23476]
Step 5 of 5: tryptophan synthase (EC 4.2.1.20). Genes: trpB (UBAL3_94170014, C6HY56), trpA (UBAL3_94170015, C6HY57)
  (1S,2R)-1-C-(indol-3-yl)glycerol 3-phosphate + L-serine = D-glyceraldehyde 3-phosphate + L-tryptophan + H2O [RHEA:10532]
